Organism: Ovis aries

Receptors in cell-cell communication lists:
- OPRL1: listed by ConnectomeDB2025; inferred from the human pair; PMID 10369464, 10692489, 11097863, 12070757, 12967935, 22827708, 7481766, 8849681

Ligand: PNOC